A KEGG organism pathway
Organism: Renibacterium salmoninarum (Prokaryotes > Bacteria > Actinomycetota > Renibacterium)
The steps and any description are KEGG's general ones. This genome's genes are matched to them by orthology.

## Reaction sequence 1
1. alpha-D-Glucose => alpha-D-Glucose 6-phosphate. ATP + alpha-D-Glucose <=> ADP + alpha-D-Glucose 6-phosphate (R01786, EC 2.7.1.2). Catalysed by glucokinase: RSal33209_2518, RSal33209_1331, RSal33209_2779, RSal33209_0907. Alternatively: Polyphosphate + alpha-D-Glucose <=> Polyphosphate + alpha-D-Glucose 6-phosphate (R02189, EC 2.7.1.63). Catalysed by polyphosphate glucokinase: RSal33209_2474.
2. alpha-D-Glucose 6-phosphate <=> D-Fructose 6-phosphate (R13199, EC 5.3.1.9). Catalysed by glucose-6-phosphate isomerase: RSal33209_2248.
3. D-Fructose 6-phosphate => D-Fructose 1,6-bisphosphate. ATP + D-Fructose 6-phosphate <=> ADP + D-Fructose 1,6-bisphosphate (R00756, EC 2.7.1.11). Catalysed by ATP-dependent phosphofructokinase / diphosphate-dependent phosphofructokinase: RSal33209_0973.
4. D-Fructose 1,6-bisphosphate <=> Glycerone phosphate + D-Glyceraldehyde 3-phosphate (R01068, EC 4.1.2.13). Catalysed by fructose-bisphosphate aldolase, class II: RSal33209_3394.
5. Glycerone phosphate <=> D-Glyceraldehyde 3-phosphate. D-Glyceraldehyde 3-phosphate <=> Glycerone phosphate (R01015, EC 5.3.1.1). Catalysed by triosephosphate isomerase (TIM): RSal33209_2255.
6. D-Glyceraldehyde 3-phosphate <=> 3-Phospho-D-glyceroyl phosphate. D-Glyceraldehyde 3-phosphate + Orthophosphate + NAD+ <=> 3-Phospho-D-glyceroyl phosphate + NADH + H+ (R01061, EC 1.2.1.12). Catalysed by glyceraldehyde 3-phosphate dehydrogenase (phosphorylating): RSal33209_2271, RSal33209_3317.
7. 3-Phospho-D-glyceroyl phosphate <=> 3-Phospho-D-glycerate. ATP + 3-Phospho-D-glycerate <=> ADP + 3-Phospho-D-glyceroyl phosphate (R01512, EC 2.7.2.3). Catalysed by phosphoglycerate kinase: RSal33209_2270.
8. 3-Phospho-D-glycerate <=> 2-Phospho-D-glycerate. 2-Phospho-D-glycerate <=> 3-Phospho-D-glycerate (R01518, EC 5.4.2.11). Catalysed by 2,3-bisphosphoglycerate-dependent phosphoglycerate mutase: RSal33209_0404.
9. 2-Phospho-D-glycerate <=> Phosphoenolpyruvate. 2-Phospho-D-glycerate <=> Phosphoenolpyruvate + H2O (R00658, EC 4.2.1.11). Catalysed by enolase 1/2/3: RSal33209_0332.
10. Phosphoenolpyruvate => Pyruvate. ATP + Pyruvate <=> ADP + Phosphoenolpyruvate (R00200, EC 2.7.1.40). Catalysed by pyruvate kinase: RSal33209_2327.

## Reaction sequence 2
1. Oxaloacetate => Phosphoenolpyruvate. GTP + Oxaloacetate <=> GDP + Phosphoenolpyruvate + CO2 (R00431, EC 4.1.1.32). Catalysed by phosphoenolpyruvate carboxykinase (GTP): RSal33209_0029. Alternatively: ITP + Oxaloacetate <=> IDP + Phosphoenolpyruvate + CO2 (R00726, EC 4.1.1.32). Catalysed by phosphoenolpyruvate carboxykinase (GTP): RSal33209_0029.
2. Phosphoenolpyruvate <=> 2-Phospho-D-glycerate. Reaction R00658 (RSal33209_0332), as in step 9 of reaction sequence 1.
3. 2-Phospho-D-glycerate <=> 3-Phospho-D-glycerate. Reaction R01518 (RSal33209_0404), as in step 8 of reaction sequence 1.
4. 3-Phospho-D-glycerate <=> 3-Phospho-D-glyceroyl phosphate. Reaction R01512 (RSal33209_2270), as in step 7 of reaction sequence 1.
5. 3-Phospho-D-glyceroyl phosphate <=> D-Glyceraldehyde 3-phosphate. Reaction R01061 (RSal33209_2271, RSal33209_3317), as in step 6 of reaction sequence 1.
6. D-Glyceraldehyde 3-phosphate <=> Glycerone phosphate. Reaction R01015 (RSal33209_2255), as in step 5 of reaction sequence 1.
7. Glycerone phosphate + D-Glyceraldehyde 3-phosphate <=> D-Fructose 1,6-bisphosphate. Reaction R01068 (RSal33209_3394), as in step 4 of reaction sequence 1.
8. D-Fructose 1,6-bisphosphate => D-Fructose 6-phosphate. D-Fructose 1,6-bisphosphate + H2O <=> D-Fructose 6-phosphate + Orthophosphate (R00762, EC 3.1.3.11). Catalysed by fructose-1,6-bisphosphatase II: RSal33209_3028.

## Further reactions
  Pyruvate + Thiamin diphosphate => 2-(alpha-Hydroxyethyl)thiamine diphosphate. Pyruvate + Thiamin diphosphate <=> 2-(alpha-Hydroxyethyl)thiamine diphosphate + CO2 (R00014, EC 1.2.4.1). Catalysed by pyruvate dehydrogenase E1 component: RSal33209_1106.
  2-(alpha-Hydroxyethyl)thiamine diphosphate + Enzyme N6-(lipoyl)lysine <=> [Dihydrolipoyllysine-residue acetyltransferase] S-acetyldihydrolipoyllysine + Thiamin diphosphate (R03270, EC 1.2.4.1). Catalysed by pyruvate dehydrogenase E1 component: RSal33209_1106.
  Enzyme N6-(dihydrolipoyl)lysine <=> Enzyme N6-(lipoyl)lysine. Enzyme N6-(dihydrolipoyl)lysine + NAD+ <=> Enzyme N6-(lipoyl)lysine + NADH + H+ (R07618, EC 1.8.1.4). Catalysed by dihydrolipoyl dehydrogenase: RSal33209_2431.
  alpha-D-Glucose <=> beta-D-Glucose (R01602, EC 5.1.3.3). Catalysed by aldose 1-epimerase: RSal33209_3053.
  beta-D-Glucose => beta-D-Glucose 6-phosphate. ATP + beta-D-Glucose <=> ADP + beta-D-Glucose 6-phosphate (R01600, EC 2.7.1.2). Catalysed by glucokinase: RSal33209_2518, RSal33209_1331, RSal33209_2779, RSal33209_0907.
  beta-D-Glucose => beta-D-Glucose 6-phosphate. Polyphosphate + beta-D-Glucose <=> Polyphosphate + beta-D-Glucose 6-phosphate (R02187, EC 2.7.1.63). Catalysed by polyphosphate glucokinase: RSal33209_2474.
  alpha-D-Glucose 6-phosphate <=> beta-D-Glucose 6-phosphate (R02739, EC 5.3.1.9). Catalysed by glucose-6-phosphate isomerase: RSal33209_2248.
  alpha-D-Glucose 6-phosphate <=> beta-D-Fructose 6-phosphate (R02740, EC 5.3.1.9). Catalysed by glucose-6-phosphate isomerase: RSal33209_2248.
  D-Fructose 6-phosphate <=> D-Fructose 1,6-bisphosphate. Diphosphate + D-Fructose 6-phosphate <=> Orthophosphate + D-Fructose 1,6-bisphosphate (R00764, EC 2.7.1.90). Catalysed by ATP-dependent phosphofructokinase / diphosphate-dependent phosphofructokinase: RSal33209_0973.
  Acetate => Acetyl-CoA. ATP + Acetate + CoA <=> AMP + Diphosphate + Acetyl-CoA (R00235, EC 6.2.1.1). Catalysed by acetyl-CoA synthetase: RSal33209_1846, RSal33209_2768.
  Acetaldehyde <=> Acetate. Acetaldehyde + NAD+ + H2O <=> Acetate + NADH + H+ (R00710, EC 1.2.1.3). Catalysed by aldehyde dehydrogenase (NAD+): RSal33209_3450.
  Ethanol <=> Acetaldehyde. Ethanol + NADP+ <=> Acetaldehyde + NADPH + H+ (R00746, EC 1.1.1.2). Catalysed by alcohol dehydrogenase (NADP+): RSal33209_1408.
  Salicin 6-phosphate => beta-D-Glucose 6-phosphate. Salicin 6-phosphate + H2O <=> Salicyl alcohol + beta-D-Glucose 6-phosphate (R05134, EC 3.2.1.86). Catalysed by 6-phospho-beta-glucosidase: RSal33209_3413, RSal33209_1702.
  Arbutin 6-phosphate => beta-D-Glucose 6-phosphate. Arbutin 6-phosphate + H2O <=> Hydroquinone + beta-D-Glucose 6-phosphate (R05133, EC 3.2.1.86). Catalysed by 6-phospho-beta-glucosidase: RSal33209_3413, RSal33209_1702.

The pathway described above: Glycolysis / Gluconeogenesis - Renibacterium salmoninarum
KEGG pathway rsa00010
Class: Metabolism > Carbohydrate metabolism

Glycolysis is the process of converting glucose into pyruvate and generating small amounts of ATP (energy) and NADH (reducing power). It is a central pathway that produces important precursor metabolites: six-carbon compounds of glucose-6P and fructose-6P and three-carbon compounds of glycerone-P, glyceraldehyde-3P, glycerate-3P, phosphoenolpyruvate, and pyruvate. Acetyl-CoA, another important precursor metabolite, is produced by oxidative decarboxylation of pyruvate. When the enzyme genes of this pathway are examined in completely sequenced genomes, the reaction steps of three-carbon compounds from glycerone-P to pyruvate form a conserved core module, which is found in almost all organisms and which sometimes contains operon structures in bacterial genomes. Gluconeogenesis is a synthesis pathway of glucose from noncarbohydrate precursors. It is essentially a reversal of glycolysis with minor variations of alternative paths.

## Modules complete in this genome
  Glycolysis, core module involving three-carbon compounds (M00002)
  Gluconeogenesis, oxaloacetate => fructose-6P (M00003)
  Glycolysis (Embden-Meyerhof pathway), glucose => pyruvate (M00001)
